MapMan bin: DNA damage response > nucleotide excision repair (NER) > multi-functional TFIIh complex > core module > subunit SSL1
Species: Digitaria exilis
Database: MapMan bin assignment (PLAZA 5.0)
Identifier: 14.6.3.2.2
Parent bin: DNA damage response > nucleotide excision repair (NER) > multi-functional TFIIh complex > core module

Genes assigned to this bin (2):
- Dexi7B01G0012780
- Dexi7A01G0012160
